Pyruvate fermentation in Phocaeicola coprophilus DSM 18228 = JCM 13818

Class: Fermentation. Proteins placed by automatic annotation (unreviewed entries).

Sub-pathway: formate from pyruvate
Step 1 of 1: formate C-acetyltransferase (EC 2.3.1.54). Genes: pflB (BACCOPRO_00555, S0F664)
  formate + acetyl-CoA = pyruvate + CoA [RHEA:11844]
